RFK: predicted functional interactions
Reactome functional interaction network. Organism: Homo sapiens.

- RFK has a predicted functional interaction (classifier score) with CYBA (0.91), TNFRSF1A (0.91), TRADD (0.91).